Valine, leucine and isoleucine degradation - Kitasatospora dryopteridis KL5
KEGG pathway kdr00280
Organism: Kitasatospora dryopteridis KL5 (Prokaryotes > Bacteria > Actinomycetota > Kitasatosporales)
Genes are placed on KEGG's reference pathway by orthology. The organism may not use every step.
Only part of this genome's gene assignments is listed here.
Class: Metabolism > Amino acid metabolism

## Reactions
* 4-Methyl-2-oxopentanoate + Thiamin diphosphate => 3-Methyl-1-hydroxybutyl-ThPP. 4-Methyl-2-oxopentanoate + Thiamin diphosphate <=> 3-Methyl-1-hydroxybutyl-ThPP + CO2 (R07601, EC 1.2.4.4). Catalysed by 2-oxoisovalerate dehydrogenase E1 component subunit alpha: pdhA (ACQ614_18460), pdhA (ACQ614_19000).
* 3-Methyl-1-hydroxybutyl-ThPP + Enzyme N6-(lipoyl)lysine <=> [Dihydrolipoyllysine-residue (2-methylpropanoyl)transferase] S-(3-methylbutanoyl)dihydrolipoyllysine + Thiamin diphosphate (R07602, EC 1.2.4.4). Catalysed by 2-oxoisovalerate dehydrogenase E1 component subunit alpha: pdhA.
* Enzyme N6-(dihydrolipoyl)lysine => Enzyme N6-(lipoyl)lysine. Enzyme N6-(dihydrolipoyl)lysine + NAD+ <=> Enzyme N6-(lipoyl)lysine + NADH + H+ (R07618, EC 1.8.1.4). Catalysed by dihydrolipoyl dehydrogenase: lpdA (ACQ614_10615), lpdA (ACQ614_29355).
* (R)-Methylmalonyl-CoA <=> Succinyl-CoA (R00833, EC 5.4.99.2). Catalysed by methylmalonyl-CoA mutase: scpA (ACQ614_36115).
* 3-Methyl-2-oxobutanoic acid + Thiamin diphosphate => 2-Methyl-1-hydroxypropyl-ThPP. 3-Methyl-2-oxobutanoic acid + Thiamin diphosphate <=> 2-Methyl-1-hydroxypropyl-ThPP + CO2 (R07599, EC 1.2.4.4). Catalysed by 2-oxoisovalerate dehydrogenase E1 component subunit alpha: pdhA.
* 2-Methyl-1-hydroxypropyl-ThPP + Enzyme N6-(lipoyl)lysine <=> [Dihydrolipoyllysine-residue (2-methylpropanoyl)transferase] S-(2-methylpropanoyl)dihydrolipoyllysine + Thiamin diphosphate (R07600, EC 1.2.4.4). Catalysed by 2-oxoisovalerate dehydrogenase E1 component subunit alpha: pdhA.
* (S)-3-Methyl-2-oxopentanoic acid + Thiamin diphosphate => 2-Methyl-1-hydroxybutyl-ThPP. (S)-3-Methyl-2-oxopentanoic acid + Thiamin diphosphate <=> 2-Methyl-1-hydroxybutyl-ThPP + CO2 (R07603, EC 1.2.4.4). Catalysed by 2-oxoisovalerate dehydrogenase E1 component subunit alpha: pdhA.
* Enzyme N6-(lipoyl)lysine + 2-Methyl-1-hydroxybutyl-ThPP => [Dihydrolipoyllysine-residue (2-methylpropanoyl)transferase] S-(2-methylbutanoyl)dihydrolipoyllysine + Thiamin diphosphate. 2-Methyl-1-hydroxybutyl-ThPP + Enzyme N6-(lipoyl)lysine <=> [Dihydrolipoyllysine-residue (2-methylpropanoyl)transferase] S-(2-methylbutanoyl)dihydrolipoyllysine + Thiamin diphosphate (R07604, EC 1.2.4.4). Catalysed by 2-oxoisovalerate dehydrogenase E1 component subunit alpha: pdhA.
